Organism: Sphingomonas aracearum. Proteins placed by automatic annotation (unreviewed entries).

Sub-pathway: thiamine phosphate from 4-amino-2-methyl-5-diphosphomethylpyrimidine and 4-methyl-5-(2-phosphoethyl)-thiazole
Step 1 of 1: thiamine phosphate synthase (EC 2.5.1.3). Genes: thiE (DVW87_08790, A0A369VVZ9)
  2-[(2R,5Z)-2-carboxy-4-methylthiazol-5(2H)-ylidene]ethyl phosphate + 4-amino-2-methyl-5-(diphosphooxymethyl)pyrimidine + 2 H(+) = thiamine phosphate + CO2 + diphosphate [RHEA:47844]
  4-methyl-5-(2-phosphooxyethyl)-thiazole + 4-amino-2-methyl-5-(diphosphooxymethyl)pyrimidine + H(+) = thiamine phosphate + diphosphate [RHEA:22328]
  2-(2-carboxy-4-methylthiazol-5-yl)ethyl phosphate + 4-amino-2-methyl-5-(diphosphooxymethyl)pyrimidine + 2 H(+) = thiamine phosphate + CO2 + diphosphate [RHEA:47848]

Sub-pathway: thiamine diphosphate from thiamine phosphate
Step 1 of 1: thiamine-phosphate kinase (EC 2.7.4.16). Genes: thiL (DVW87_15140, A0A369VR86)
  thiamine phosphate + ATP = thiamine diphosphate + ADP [RHEA:15913]

Not placed at a step:
Member: phosphomethylpyrimidine synthase (EC 4.1.99.17). Genes: thiC (DVW87_12510, A0A369VX48)
  5-amino-1-(5-phospho-beta-D-ribosyl)imidazole + S-adenosyl-L-methionine = 4-amino-2-methyl-5-(phosphooxymethyl)pyrimidine + CO + 5'-deoxyadenosine + formate + L-methionine + 3 H(+) [RHEA:24840]
Member: thiazole synthase (EC 2.8.1.10). Genes: thiS (DVW87_09645, A0A369VSW4)
  [ThiS sulfur-carrier protein]-C-terminal-Gly-aminoethanethioate + 2-iminoacetate + 1-deoxy-D-xylulose 5-phosphate = [ThiS sulfur-carrier protein]-C-terminal Gly-Gly + 2-[(2R,5Z)-2-carboxy-4-methylthiazol-5(2H)-ylidene]ethyl phosphate + 2 H2O + H(+) [RHEA:26297]
Other members. Genes: thiD (DVW87_14695, A0A369VUF0)

Pathway: thiamine diphosphate biosynthesis (cofactor biosynthesis) in Sphingomonas aracearum.
